Aliivibrio_sp__A16_bc60__testmultiplegenomes_RAST_fbamodel_SEED_model (TheMEMOLab/SalmonMicrobialGenomeAtlas_SMGA): Phenylalanine, tyrosine and tryptophan biosynthesis
Organism: Aliivibrio sp.
20 reactions and 18 genes.
The model file names no subsystems; reactions are grouped by the subsystem or pathway that their identifiers have in BiGG, VMH, KEGG or MetaCyc, so a group may be only a fragment of its pathway.

reaction | equation | compartment | EC | gene rule | PMID
rxn01739_c0: ATP:shikimate 3-phosphotransferase | ATP + Shikimate -> ADP + H+ + 3-phosphoshikimate | cytosol_0 | 2.7.1.71 | Aliivibrio_sp._A16_bc60__testmultiplegenomes.RAST.CDS.331 | -
rxn02476_c0: Phosphoenolpyruvate 3 phosphoshikimate 5 O 1 carboxyvinyl transferase | Phosphoenolpyruvate + 3-phosphoshikimate <-> Phosphate + 5-O--1-Carboxyvinyl-3-phosphoshikimate | cytosol_0 | 2.5.1.19 | Aliivibrio_sp._A16_bc60__testmultiplegenomes.RAST.CDS.1164 or Aliivibrio_sp._A16_bc60__testmultiplegenomes.RAST.CDS.2537 | -
rxn01255_c0: 5 O 1 Carboxyvinyl 3 phosphoshikimate phosphate lyase chorismate forming | 5-O--1-Carboxyvinyl-3-phosphoshikimate -> Phosphate + Chorismate | cytosol_0 | 4.2.3.5 | Aliivibrio_sp._A16_bc60__testmultiplegenomes.RAST.CDS.2582 | -
rxn00727_c0: Chorismate pyruvate-lyase (amino-accepting) | L-Glutamine + Chorismate -> Pyruvate + L-Glutamate + H+ + Anthranilate | cytosol_0 | 4.1.3.27 | Aliivibrio_sp._A16_bc60__testmultiplegenomes.RAST.CDS.1664 and Aliivibrio_sp._A16_bc60__testmultiplegenomes.RAST.CDS.1663 | -
rxn00791_c0: N 5 Phospho D ribosylanthranilate pyrophosphate phosphoribosyl transferase | Anthranilate + PRPP -> PPi + H+ + N-5-phosphoribosyl-anthranilate | cytosol_0 | 2.4.2.18 | Aliivibrio_sp._A16_bc60__testmultiplegenomes.RAST.CDS.1662 | -
rxn02508_c0: N-(5-Phospho-beta-D-ribosyl)anthranilate ketol-isomerase | N-5-phosphoribosyl-anthranilate <-> 1-(2-carboxyphenylamino)-1-deoxyribulose 5-phosphate | cytosol_0 | 5.3.1.24 | Aliivibrio_sp._A16_bc60__testmultiplegenomes.RAST.CDS.1661 | -
rxn02507_c0: 1 2 Carboxyphenylamino 1 deoxy D ribulose 5 phosphate carboxy lyasecyclizing | H+ + 1-(2-carboxyphenylamino)-1-deoxyribulose 5-phosphate -> H2O + CO2 + Indoleglycerol phosphate | cytosol_0 | 4.1.1.48 | Aliivibrio_sp._A16_bc60__testmultiplegenomes.RAST.CDS.1661 | -
rxn01682_c0: 1S 2R 1 C indol 3 ylglycerol 3 phosphate D glyceraldehyde 3 phosphate lyase | Indoleglycerol phosphate <-> Glyceraldehyde3-phosphate + indol | cytosol_0 | 4.1.2.8, 4.2.1.20 | Aliivibrio_sp._A16_bc60__testmultiplegenomes.RAST.CDS.1660 and Aliivibrio_sp._A16_bc60__testmultiplegenomes.RAST.CDS.1659 | -
rxn00474_c0: L serine hydro lyase adding indole L tryptophan forming | L-Serine + indol -> H2O + L-Tryptophan | cytosol_0 | 4.2.1.122, 4.2.1.20 | Aliivibrio_sp._A16_bc60__testmultiplegenomes.RAST.CDS.1660 and Aliivibrio_sp._A16_bc60__testmultiplegenomes.RAST.CDS.1659 | -
rxn01256_c0: Chorismate pyruvatemutase | Chorismate -> Prephenate | cytosol_0 | 5.4.99.5 | (Aliivibrio_sp._A16_bc60__testmultiplegenomes.RAST.CDS.1164 or Aliivibrio_sp._A16_bc60__testmultiplegenomes.RAST.CDS.1171) or (Aliivibrio_sp._A16_bc60__testmultiplegenomes.RAST.CDS.1943 or Aliivibrio_sp._A16_bc60__testmultiplegenomes.RAST.CDS.1171) | -
rxn01268_c0: Prephenate:NAD+ oxidoreductase(decarboxylating) | NAD + Prephenate -> NADH + CO2 + p-hydroxyphenylpyruvate | cytosol_0 | 1.3.1.12 | Aliivibrio_sp._A16_bc60__testmultiplegenomes.RAST.CDS.1164 or Aliivibrio_sp._A16_bc60__testmultiplegenomes.RAST.CDS.2537 | -
rxn01269_c0: Prephenate:NADP+ oxidoreductase(decarboxylating) | NADP + Prephenate -> NADPH + CO2 + p-hydroxyphenylpyruvate | cytosol_0 | 1.3.1.13 | Aliivibrio_sp._A16_bc60__testmultiplegenomes.RAST.CDS.1164 | -
rxn01000_c0: prephenate hydro lyase decarboxylating phenylpyruvate forming | H+ + Prephenate -> H2O + CO2 + Phenylpyruvate | cytosol_0 | 4.2.1.51, 4.2.1.91 | (Aliivibrio_sp._A16_bc60__testmultiplegenomes.RAST.CDS.1164 or Aliivibrio_sp._A16_bc60__testmultiplegenomes.RAST.CDS.1171) or (Aliivibrio_sp._A16_bc60__testmultiplegenomes.RAST.CDS.1943 or Aliivibrio_sp._A16_bc60__testmultiplegenomes.RAST.CDS.1171) | -
rxn00726_c0: chorismate pyruvate lyase amino accepting anthranilate forming | NH3 + Chorismate -> H2O + Pyruvate + H+ + Anthranilate | cytosol_0 | 4.1.3.27 | Aliivibrio_sp._A16_bc60__testmultiplegenomes.RAST.CDS.1664 and Aliivibrio_sp._A16_bc60__testmultiplegenomes.RAST.CDS.1663 | -
rxn01740_c0: Shikimate NADP plus 3 oxidoreductase | NADP + Shikimate <-> NADPH + H+ + 3-Dehydroshikimate | cytosol_0 | 1.1.1.25, 1.1.1.282 | Aliivibrio_sp._A16_bc60__testmultiplegenomes.RAST.CDS.574 | -
rxn00490_c0: L arogenate hydro lyase decarboxylating L phenylalanine forming | H+ + Pretyrosine -> H2O + CO2 + L-Phenylalanine | cytosol_0 | 4.2.1.51, 4.2.1.91 | Aliivibrio_sp._A16_bc60__testmultiplegenomes.RAST.CDS.1943 | -
rxn01332_c0: Phosphoenolpyruvate D erythrose 4 phosphate C 1 carboxyvinyltransferase phosphate hydrolysing 2 carboxy 2 oxoethyl forming | H2O + Phosphoenolpyruvate + D-Erythrose4-phosphate -> Phosphate + DAHP | cytosol_0 | 2.5.1.54, 4.1.2.15 | Aliivibrio_sp._A16_bc60__testmultiplegenomes.RAST.CDS.1869 or Aliivibrio_sp._A16_bc60__testmultiplegenomes.RAST.CDS.1163 or Aliivibrio_sp._A16_bc60__testmultiplegenomes.RAST.CDS.3539 | -
rxn02212_c0: 2 Dehydro 3 deoxy D arabino heptonate 7 phosphate phosphate lyase cyclyzing | DAHP -> Phosphate + 5-Dehydroquinate | cytosol_0 | 4.2.3.4 | Aliivibrio_sp._A16_bc60__testmultiplegenomes.RAST.CDS.330 | -
rxn02213_c0: 3-Dehydroquinate hydro-lyase | 5-Dehydroquinate -> H2O + 3-Dehydroshikimate | cytosol_0 | 4.2.1.10 | Aliivibrio_sp._A16_bc60__testmultiplegenomes.RAST.CDS.419 | -
rxn00525_c0: L-arogenate:NAD+ oxidoreductase | NAD + Pretyrosine -> NADH + CO2 + L-Tyrosine | cytosol_0 | 1.3.1.43, 1.3.1.79 | Aliivibrio_sp._A16_bc60__testmultiplegenomes.RAST.CDS.1164 | -